AMP biosynthesis via salvage pathway in Candidatus Enterococcus testudinis

Class: Purine metabolism. Proteins placed by automatic annotation (unreviewed entries).

Sub-pathway: AMP from ADP
Step 1 of 1: adenylate kinase (EC 2.7.4.3). Genes: adk (A5886_000300, A0A242A2V8)
  AMP + ATP = 2 ADP [RHEA:12973]

Sub-pathway: AMP from adenine
Step 1 of 1: adenine phosphoribosyltransferase (EC 2.4.2.7). Genes: apt (A5886_001605, A0A242A664)
  AMP + diphosphate = 5-phospho-alpha-D-ribose 1-diphosphate + adenine [RHEA:16609]
